A KEGG organism pathway
Organism: Lepidochelys kempii (Atlantic ridley) (Eukaryotes > Animals > Reptiles > Testudines)
Projected from a reference pathway through KEGG orthologs, so not all of it need apply to this organism.
Only part of this genome's gene assignments is listed here.

Interactions and regulation (reference wiring, genes placed by orthology)
  Key: -> activation, -| inhibition, => induced expression, =| repressed expression, --- binding, -+- dissociation, ..> indirect effect, -/- lost interaction, ... state change.
  RELA => IL12B/140911002 [IL12B]
  1,3-beta-D-Glucan -> 140906823 [CLEC7A]
  140906823 [CLEC7A] --- SYK; LSP1
  LSP1 -> HRAS group (HRAS, KRAS, NRAS, MRAS, RRAS, RRAS2) (phosphorylation, indirect effect)
  HRAS group -> RAF1
  RAF1 -> RELA (phosphorylation)
  SYK -> PLCG2
  SYK --- PTPN11/140900148 [PTPN11]
  SYK -> MAP3K14 (phosphorylation, indirect effect)
  PLCG2 -> D-myo-Inositol 1,4,5-trisphosphate; Diacylglycerol
  D-myo-Inositol 1,4,5-trisphosphate -> ITPR1/ITPR2
  MAP3K14 -> CHUK (phosphorylation)
  CHUK -> NFKB2 (phosphorylation)
  Calcium cation -> CALML4 group (CALML4, CALML6, CALM3, CALM2, CALM1, 140907006 [CALM], 140914283 [CALM])
  CALML4 group -> PPP3CC group (PPP3CC, PPP3CA, PPP3CB, PPP3R1)
  PPP3CC group -> NFATC1 group (NFATC1, NFATC2, NFATC3, NFATC4) (dephosphorylation)
  NFATC1 group => IL10; EGR2; PTGS2
  D-Mannose -> 140900817 [CLEC4L_M]
  140900817 [CLEC4L_M] --- LSP1
  LSP1 --- ARHGEF12
  LSP1 -> SRC (indirect effect)
  ARHGEF12 -> HRAS group; RHOA/140901942 [RHOA]
  RAF1 --- KSR1; PLK3
  RELA --- NFKB1
  SRC -> RAF1 (phosphorylation)
  FCER1G --- SYK
  SYK -> CARD9
  CARD9 --- BCL10
  PRKCD -> MAPK1/MAPK3
  PRKCD -> CARD9 (phosphorylation)
  MAPK1/MAPK3 -> Hydrogen peroxide/Hydroxyl radical (indirect effect)
  the complex of CARD9 + BCL10 -> the complex of IKBKG + CHUK/IKBKB; MAPK14 group (MAPK14, MAPK13, MAPK11, MAPK12); MAPK10/MAPK8/MAPK9; MAPK1/MAPK3
  MAPK1/MAPK3 -> JUN (phosphorylation)
  MAPK10/MAPK8/MAPK9 -> JUN (phosphorylation)
  MAPK14 group -> JUN (phosphorylation)
  the complex of IKBKG + CHUK/IKBKB phosphorylates NFKBIA
  NFKBIA -+- the complex of NFKB1 + RELA
  the complex of CARD9 + BCL10 -> the complex of IKBKG + CHUK/IKBKB; MAPK14 group; MAPK10/MAPK8/MAPK9; MAPK1/MAPK3
  the complex of IKBKG + CHUK/IKBKB phosphorylates NFKBIA
  NFKBIA -+- the complex of NFKB1 + RELA
  IKBKG --- CHUK/IKBKB
  JUN => IL12B/140911002 [IL12B]
  the complex of NFKB1 + RELA => IL6; IL12B/140911002 [IL12B]; IL10; IL23A
  L-Fucose -> 140900817 [CLEC4L_M]
  MAPKAPK2 -> LSP1 (phosphorylation)
  the complex of NFKB1 + RELA => IL6; IL10; IL12B/140911002 [IL12B]
  STAT1 --- STAT2
  the complex of NFKB1 + RELA => IL6; IL23A
  the complex of CARD9 + BCL10 -> the complex of IKBKG + CHUK/IKBKB
  the complex of CARD9 + BCL10 -> PIK3CD group (PIK3CD, PIK3CA, PIK3CB, PIK3R2, PIK3R1, PIK3R3) (indirect effect)
  PIK3CD group -> AKT2/AKT3/AKT1 (indirect effect)
  AKT2/AKT3/AKT1 -> MDM2 (phosphorylation)
  the complex of IKBKG + CHUK/IKBKB phosphorylates NFKBIA
  NFKBIA -+- the complex of NFKB1 + RELA
  MDM2 --- IRF1
  BCL3 --- NFKB1
  the complex of BCL3 + NFKB1 => IL10; 140896521 [CCL17]
  the complex of BCL3 + NFKB1 =| IL6; IL12B/140911002 [IL12B]; IL23A
  the complex of MDM2 + IRF1 =| IL12B/140911002 [IL12B]
  Rhodocytin -> 140898729 [CLEC1B]
  140898729 [CLEC1B] --- SYK
  the complex of CARD9 + BCL10 -> the complex of IKBKG + CHUK/IKBKB
  NFKB1 --- RELA
  the complex of NFKB1 + RELA => IL6; IL23A; IL12B/140911002 [IL12B]

Genes
  PIK3CD (140900047): phosphatidylinositol-4,5-bisphosphate 3-kinase catalytic subunit alpha/beta/delta [K00922; EC 2.7.1.153]
  PIK3CA (140917147): phosphatidylinositol-4,5-bisphosphate 3-kinase catalytic subunit alpha/beta/delta [K00922; EC 2.7.1.153]
  PIK3CB (140917363): phosphatidylinositol-4,5-bisphosphate 3-kinase catalytic subunit alpha/beta/delta [K00922; EC 2.7.1.153]
  CALML4 (140895127): calmodulin [K02183]
  CALML6 (140900102): calmodulin [K02183]
  CALM3 (140901896): calmodulin [K02183]
  140907006: calmodulin [K02183]
  CALM2 (140909570): calmodulin [K02183]
  CALM1 (140913298): calmodulin [K02183]
  140914283: calmodulin [K02183]
  NFKB1 (140910269): nuclear factor NF-kappa-B p105 subunit [K02580]
  PIK3R2 (140903369): phosphoinositide-3-kinase regulatory subunit alpha/beta/delta [K02649]
  PIK3R1 (140911319): phosphoinositide-3-kinase regulatory subunit alpha/beta/delta [K02649]
  PIK3R3 (140916337): phosphoinositide-3-kinase regulatory subunit alpha/beta/delta [K02649]
  HRAS (140912550): GTPase HRas [K02833]
  PPP3CC (140903677): serine/threonine-protein phosphatase 2B catalytic subunit [K04348; EC 3.1.3.16]
  PPP3CA (140910266): serine/threonine-protein phosphatase 2B catalytic subunit [K04348; EC 3.1.3.16]
  PPP3CB (140914597): serine/threonine-protein phosphatase 2B catalytic subunit [K04348; EC 3.1.3.16]
  RAF1 (140914447): RAF proto-oncogene serine/threonine-protein kinase [K04366; EC 2.7.11.1]
  MAPK1 (140898836): mitogen-activated protein kinase 1/3 [K04371; EC 2.7.11.24]
  MAPK3 (140912264): mitogen-activated protein kinase 1/3 [K04371; EC 2.7.11.24]
  MAPK10 (140910200): mitogen-activated protein kinase 8/9/10 (c-Jun N-terminal kinase) [K04440; EC 2.7.11.24]
  MAPK8 (140914654): mitogen-activated protein kinase 8/9/10 (c-Jun N-terminal kinase) [K04440; EC 2.7.11.24]
  MAPK9 (140915584): mitogen-activated protein kinase 8/9/10 (c-Jun N-terminal kinase) [K04440; EC 2.7.11.24]
  MAPK14 (140901296): p38 MAP kinase [K04441; EC 2.7.11.24]
  MAPK13 (140901317): p38 MAP kinase [K04441; EC 2.7.11.24]
  MAPK11 (140905274): p38 MAP kinase [K04441; EC 2.7.11.24]
  MAPK12 (140905275): p38 MAP kinase [K04441; EC 2.7.11.24]
  MAPKAPK2 (140901256): mitogen-activated protein kinase-activated protein kinase 2 [K04443; EC 2.7.11.1]
  NFATC1 (140906902): nuclear factor of activated T-cells, cytoplasmic 1 [K04446]
  JUN (140916229): transcription factor AP-1 [K04448]
  AKT2 (140902128): RAC serine/threonine-protein kinase [K04456; EC 2.7.11.1]
  AKT3 (140909290): RAC serine/threonine-protein kinase [K04456; EC 2.7.11.1]
  AKT1 (140913426): RAC serine/threonine-protein kinase [K04456; EC 2.7.11.1]
  MAP3K14 (140903975): mitogen-activated protein kinase kinase kinase 14 [K04466; EC 2.7.11.25]
  CHUK (140914683): inhibitor of nuclear factor kappa-B kinase subunit alpha [K04467; EC 2.7.11.10]
  NFKB2 (140914626): nuclear factor of kappa light polypeptide gene enhancer in B-cells 2 [K04469]
  140901942: Ras homolog gene family, member A [K04513]
  RHOA (140914579): Ras homolog gene family, member A [K04513]
  NFKBIA (140913163): NF-kappa-B inhibitor alpha [K04734]
  RELA (140914264): transcription factor p65 [K04735]
  ITPR1 (140914101): inositol 1,4,5-triphosphate receptor type 1 [K04958]
  ITPR2 (140900375): inositol 1,4,5-triphosphate receptor type 2 [K04959]
  IL6 (140907547): interleukin 6 [K05405]
  140911002: interleukin 12B [K05425]
  IL12B (140916441): interleukin 12B [K05425]
  IL23A (140900641): interleukin 23 subunit alpha [K05426]
  IL10 (140901259): interleukin 10 [K05443]
  SRC (140897277): tyrosine-protein kinase Src [K05704; EC 2.7.10.2]
  SYK (140911583): spleen tyrosine kinase [K05855; EC 2.7.10.2]
  PLCG2 (140896362): phosphatidylinositol phospholipase C, gamma-2 [K05859; EC 3.1.4.11]
  PRKCD (140914478): novel protein kinase C delta type [K06068; EC 2.7.11.13]
  PPP3R1 (140909651): serine/threonine-protein phosphatase 2B regulatory subunit [K06268]
  140900817: C-type lectin domain family 4 member L/M [K06563]
  MDM2 (140905129): E3 ubiquitin-protein ligase Mdm2 [K06643; EC 2.3.2.27]
  IKBKB (140903557): inhibitor of nuclear factor kappa-B kinase subunit beta [K07209; EC 2.7.11.10]
  IKBKG (140902177): inhibitor of nuclear factor kappa-B kinase subunit gamma [K07210]
  PTPN11 (140898844): tyrosine-protein phosphatase non-receptor type 11 [K07293; EC 3.1.3.48]
  140900148: tyrosine-protein phosphatase non-receptor type 11 [K07293; EC 3.1.3.48]
  BCL10 (140916115): B-cell CLL/lymphoma 10 [K07368]
  ARHGEF12 (140901603): Rho guanine nucleotide exchange factor 12 [K07532]
  KRAS (140900502): GTPase KRas [K07827]
  NRAS (140901405): GTPase NRas [K07828]
  RRAS (140902077): Ras-related protein R-Ras2 [K07830]
  RRAS2 (140912666): Ras-related protein R-Ras2 [K07830]
  MRAS (140895423): Ras-related protein M-Ras [K07831]
  FCER1G (140902654): high affinity immunoglobulin epsilon receptor subunit gamma [K07983]
  PLK3 (140916366): polo-like kinase 3 [K08862; EC 2.7.11.21]
  BCL3 (140902483): B-cell CLL/lymphoma 3 protein [K09258]
  IRF1 (140915641): interferon regulatory factor 1 [K09444]
  140898729: C-type lectin domain family 1 member B [K10070]
  140906823: C-type lectin domain family 7 member A [K10074]
  STAT1 (140895750): signal transducer and activator of transcription 1 [K11220]
  STAT2 (140900640): signal transducer and activator of transcription 2 [K11221]
  PTGS2 (140915970): prostaglandin-endoperoxide synthase 2 [K11987; EC 1.14.99.1]
  EGR2 (140915335): early growth response protein 2 [K12496]
  CARD9 (140899309): caspase recruitment domain-containing protein 9 [K12794]
  140912351: apoptosis-associated speck-like protein containing a CARD [K12799]
  LSP1 (140912592): lymphocyte-specific protein 1 [K14957]
  KSR1 (140899723): kinase suppressor of Ras 1 [K14958]
  NFATC2 (140897088): nuclear factor of activated T-cells, cytoplasmic 2 [K17332]
  NFATC3 (140896196): nuclear factor of activated T-cells, cytoplasmic 3 [K17333]
  NFATC4 (140896645): nuclear factor of activated T-cells, cytoplasmic 4 [K17334]
  140896521: C-C motif chemokine 17 [K21083]

This pathway is C-type lectin receptor signaling pathway - Lepidochelys kempii (Atlantic ridley).
KEGG pathway lkp04625
Class: Organismal Systems > Immune system
